Pathway: Amino sugar and nucleotide sugar metabolism - Mangifera indica (mango)
KEGG pathway minc00520
Organism: Mangifera indica (mango) (Eukaryotes > Plants > Eudicots > Sumac family)
Projected from a reference pathway through KEGG orthologs, so not all of it need apply to this organism.
Class: Metabolism > Carbohydrate metabolism

UDP-GlcNAc biosynthesis, eukaryotes, Fru-6P => UDP-GlcNAc (module M00892, complete in this genome)
1. D-Fructose 6-phosphate => D-Glucosamine 6-phosphate. L-Glutamine + D-Fructose 6-phosphate <=> L-Glutamate + D-Glucosamine 6-phosphate (R00768, EC 2.6.1.16). Catalysed by glutamine---fructose-6-phosphate transaminase (isomerizing): 123209387, 123221764.
2. D-Glucosamine 6-phosphate => N-Acetyl-D-glucosamine 6-phosphate. Acetyl-CoA + D-Glucosamine 6-phosphate <=> CoA + N-Acetyl-D-glucosamine 6-phosphate (R02058, EC 2.3.1.4). Catalysed by glucosamine-phosphate N-acetyltransferase: 123209248, 123217636.
3. N-Acetyl-D-glucosamine 6-phosphate <=> N-Acetyl-alpha-D-glucosamine 1-phosphate (R08193, EC 5.4.2.3). Catalysed by phosphoacetylglucosamine mutase: 123223092.
4. N-Acetyl-alpha-D-glucosamine 1-phosphate => UDP-N-acetyl-alpha-D-glucosamine. UTP + N-Acetyl-alpha-D-glucosamine 1-phosphate <=> Diphosphate + UDP-N-acetyl-alpha-D-glucosamine (R00416, EC 2.7.7.23). Catalysed by UDP-N-acetylglucosamine/UDP-N-acetylgalactosamine diphosphorylase: 123219066.

UDP-Glc biosynthesis, Glc => UDP-Glc (module M00549, complete in this genome)
1. alpha-D-Glucose => alpha-D-Glucose 6-phosphate. ATP + alpha-D-Glucose <=> ADP + alpha-D-Glucose 6-phosphate (R01786, EC 2.7.1.1). Catalysed by hexokinase: 123224827, 123205861, 123206194, 123206363, 123230159, 123194585, 123219183, 123209619, 123211002, 123199606, 123200119.
2. alpha-D-Glucose 6-phosphate <=> D-Glucose 1-phosphate. D-Glucose 1-phosphate <=> alpha-D-Glucose 6-phosphate (R00959, EC 5.4.2.2). Catalysed by phosphoglucomutase: 123225905, 123202219, 123214996, 123205392, 123217309.
3. D-Glucose 1-phosphate <=> UDP-glucose. UTP + D-Glucose 1-phosphate <=> Diphosphate + UDP-glucose (R00289, EC 2.7.7.64, 2.7.7.9). Catalysed by UTP--glucose-1-phosphate uridylyltransferase: 123226553, 123196836, 123197783; UDP-sugar pyrophosphorylase: 123203258, 123206225.

UDP-Xyl/L-Ara biosynthesis, UDP-Glc => UDP-Xyl => UDP-L-Ala (module M00997, complete in this genome)
1. UDP-glucose => UDP-glucuronate. UDP-glucose + H2O + 2 NAD+ <=> UDP-glucuronate + 2 NADH + 2 H+ (R00286, EC 1.1.1.22). Catalysed by UDPglucose 6-dehydrogenase: 123226015, 123214715, 123216472, 123197900, 123211482.
2. UDP-glucuronate => UDP-D-xylose. UDP-glucuronate <=> UDP-D-xylose + CO2 (R01384, EC 4.1.1.35). Catalysed by UDP-glucuronate decarboxylase: 123202502, 123227287, 123192867, 123216987, 123206778, 123220534, 123210856, 123222981, 123223921, 123224677; UDP-apiose/xylose synthase: 123197449, 123224733.
3. UDP-D-xylose <=> UDP-L-arabinose. UDP-L-arabinose <=> UDP-D-xylose (R01473, EC 5.1.3.5). Catalysed by UDP-arabinose 4-epimerase: 123228446, 123206339, 123218086, 123211347.

GDP-Man biosynthesis, Man => GDP-Man (module M01015, complete in this genome)
1. D-Mannose => D-Mannose 6-phosphate. ATP + D-Mannose <=> ADP + D-Mannose 6-phosphate (R01326, EC 2.7.1.1). Catalysed by hexokinase: 123224827, 123205861, 123206194, 123206363, 123230159, 123194585, 123219183, 123209619, 123211002, 123199606, 123200119.
2. D-Mannose 6-phosphate <=> D-Mannose 1-phosphate (R01818, EC 5.4.2.8). Catalysed by phosphomannomutase: 123207202, 123222384, 123224303.
3. D-Mannose 1-phosphate <=> GDP-mannose. GTP + D-Mannose 1-phosphate <=> Diphosphate + GDP-mannose (R00885, EC 2.7.7.13). Catalysed by mannose-1-phosphate guanylyltransferase: 123227558, 123193649, 123210397, 123224255.

UDP-L-Ara biosynthesis, L-Ala => UDP-L-Ala (module M00998, complete in this genome)
1. L-Arabinose => beta-L-Arabinose 1-phosphate. ATP + L-Arabinose <=> ADP + beta-L-Arabinose 1-phosphate (R01754, EC 2.7.1.46). Catalysed by L-arabinokinase: 123194476.
2. beta-L-Arabinose 1-phosphate <=> UDP-L-arabinose. UTP + beta-L-Arabinose 1-phosphate <=> Diphosphate + UDP-L-arabinose (R03077, EC 2.7.7.64). Catalysed by UDP-sugar pyrophosphorylase: 123203258, 123206225.

UDP-GlcA biosynthesis, myo-inositol => GlcA => UDP-GlcA (module M00994, complete in this genome)
1. myo-Inositol => D-Glucuronate. myo-Inositol + Oxygen <=> D-Glucuronate + H2O (R01184, EC 1.13.99.1). Catalysed by inositol oxygenase: 123195215, 123200951, 123206362, 123211360, 123212093, 123213082.
2. D-Glucuronate => D-Glucuronate 1-phosphate. ATP + D-Glucuronate <=> ADP + D-Glucuronate 1-phosphate (R01476, EC 2.7.1.43). Catalysed by glucuronokinase: 123196065, 123196066, 123224308.
3. D-Glucuronate 1-phosphate <=> UDP-glucuronate. UTP + D-Glucuronate 1-phosphate <=> Diphosphate + UDP-glucuronate (R01381, EC 2.7.7.64). Catalysed by UDP-sugar pyrophosphorylase: 123203258, 123206225.

GDP-L-Fuc biosynthesis, L-Fuc => GDP-L-Fuc (module M01001, complete in this genome)
1. L-Fucose => L-Fucose 1-phosphate. ATP + L-Fucose <=> ADP + L-Fucose 1-phosphate (R03161, EC 2.7.1.52). Catalysed by fucokinase / fucose-1-phosphate guanylyltransferase: 123223163.
2. L-Fucose 1-phosphate <=> GDP-L-fucose. GTP + L-Fucose 1-phosphate <=> Diphosphate + GDP-L-fucose (R01951, EC 2.7.7.30). Catalysed by fucokinase / fucose-1-phosphate guanylyltransferase: 123223163.

Further reactions
- N-Acetyl-alpha-D-galactosamine 1-phosphate <=> UDP-N-acetyl-D-galactosamine. UTP + N-Acetyl-alpha-D-galactosamine 1-phosphate <=> Diphosphate + UDP-N-acetyl-D-galactosamine (R10183, EC 2.7.7.83). Catalysed by UDP-N-acetylglucosamine/UDP-N-acetylgalactosamine diphosphorylase: 123219066.
- D-Fructose 6-phosphate <=> D-Mannose 6-phosphate. D-Mannose 6-phosphate <=> D-Fructose 6-phosphate (R00772, EC 5.3.1.8). Catalysed by mannose-6-phosphate isomerase: 123214184, 123225842, 123198431.
- alpha-D-Galactose 1-phosphate <=> UDP-alpha-D-galactose. UDP-glucose + alpha-D-Galactose 1-phosphate <=> D-Glucose 1-phosphate + UDP-alpha-D-galactose (R00955, EC 2.7.7.12). Catalysed by UDPglucose--hexose-1-phosphate uridylyltransferase: 123220090.
- UDP-glucuronate <=> UDP-D-galacturonate (R01385, EC 5.1.3.6). Catalysed by UDP-glucuronate 4-epimerase: 123200954, 123216565, 123194892, 123197474, 123221833, 123211515, 123224244.
- UDP-glucose <=> UDP-alpha-D-galactose (R00291, EC 5.1.3.2). Catalysed by UDP-glucose 4-epimerase: 123204904, 123210331, 123212058.
- Chitin => N-Acetyl-D-glucosamine. Chitin + H2O <=> N-Acetyl-D-glucosamine + Chitin (R01206, EC 3.2.1.14). Catalysed by chitinase: 123200833, 123225349, 123225365, 123202163, 123226490, 123215669, 123193855, 123193894, 123194089, 123194449, 123194459, 123194460, 123194479, 123194499, 123194500, 123220220, 123220221, 123220378, 123220865, 123223192, 123224288, 123201281, 123201282, 123201283, 123201284, 123201354; basic endochitinase B: 123213263, 123198701.
- D-Glucosamine => D-Glucosamine 6-phosphate. ATP + D-Glucosamine <=> ADP + D-Glucosamine 6-phosphate (R01961, EC 2.7.1.1). Catalysed by hexokinase: 123224827, 123205861, 123206194, 123206363, 123230159, 123194585, 123219183, 123209619, 123211002, 123199606, 123200119.
- Chitin => Chitobiose. Chitin + H2O <=> Chitobiose + Chitin (R02334, EC 3.2.1.14). Catalysed by chitinase: 123200833, 123225349, 123225365, 123202163, 123226490, 123215669, 123193855, 123193894, 123194089, 123194449, 123194459, 123194460, 123194479, 123194499, 123194500, 123220220, 123220221, 123220378, 123220865, 123223192, 123224288, 123201281, 123201282, 123201283, 123201284, 123201354; basic endochitinase B: 123213263, 123198701.
- Chitobiose => N-Acetyl-D-glucosamine. Chitobiose + H2O <=> 2 N-Acetyl-D-glucosamine (R00022, EC 3.2.1.52). Catalysed by hexosaminidase: 123227415, 123227874, 123218114, 123218216, 123218230, 123220851, 123196933.
- alpha-D-Glucose 6-phosphate <=> beta-D-Fructose 6-phosphate (R02740, EC 5.3.1.9). Catalysed by glucose-6-phosphate isomerase: 123203544, 123229456.
- alpha-D-Glucose 6-phosphate <=> D-Fructose 6-phosphate (R13199, EC 5.3.1.9). Catalysed by glucose-6-phosphate isomerase: 123203544, 123229456.
- D-Glucose 1-phosphate <=> ADP-glucose. ATP + D-Glucose 1-phosphate <=> Diphosphate + ADP-glucose (R00948, EC 2.7.7.27). Catalysed by glucose-1-phosphate adenylyltransferase: 123215099, 123215337, 123216537, 123227542, 123229511, 123220190, 123196894, 123223172, 123223888.
- UDP-glucose => UDP-6-sulfoquinovose. UDP-glucose + Sulfite <=> UDP-6-sulfoquinovose + H2O (R05775, EC 3.13.1.1). Catalysed by UDP-sulfoquinovose synthase: 123194834, 123200518.
- UDP-glucuronate => UDP-apiose. UDP-glucuronate <=> UDP-apiose + CO2 (R01386). Catalysed by UDP-apiose/xylose synthase: 123197449, 123224733.
- UDP-D-xylose => 1,4-beta-D-Xylan. UDP-D-xylose + 1,4-beta-D-Xylan <=> UDP + 1,4-beta-D-Xylan (R03928, EC 2.4.2.24). Catalysed by 1,4-beta-D-xylan synthase: 123215769.
- 1,4-beta-D-Xylan => D-Xylose. D-Xylose + 1,4-beta-D-Xylan <=> 1,4-beta-D-Xylan + H2O (R01433, EC 3.2.1.37). Catalysed by xylan 1,4-beta-xylosidase: 123192114, 123192419, 123227578, 123212994.
- UDP-L-arabinose <=> UDP-L-arabinofuranose (R09009, EC 5.4.99.30). Catalysed by reversibly glycosylated polypeptide / UDP-arabinopyranose mutase: 123213184, 123225277, 123203851, 123221166, 123198266, 123223171, 123212402.
- Arabinan => L-Arabinose. Arabinan + H2O <=> Arabinan + L-Arabinose (R01762, EC 3.2.1.55). Catalysed by alpha-L-arabinofuranosidase: 123226316, 123226317, 123197963.
- GDP-mannose <=> GDP-L-galactose (R00889, EC 5.1.3.18). Catalysed by GDP-D-mannose 3', 5'-epimerase: 123209084, 123221942.
- GDP-mannose <=> GDP-L-gulose (R07672, EC 5.1.3.18). Catalysed by GDP-D-mannose 3', 5'-epimerase: 123209084, 123221942.
- alpha-D-Galactose 1-phosphate <=> UDP-alpha-D-galactose. UTP + alpha-D-Galactose 1-phosphate <=> Diphosphate + UDP-alpha-D-galactose (R00502, EC 2.7.7.64). Catalysed by UDP-sugar pyrophosphorylase: 123203258, 123206225.
- 1-Phospho-alpha-D-galacturonate => D-Galacturonate. ATP + D-Galacturonate <=> ADP + 1-Phospho-alpha-D-galacturonate (R01980, EC 2.7.1.44). Catalysed by galacturonokinase: 123200082.
- UDP-D-galacturonate => Pectin. n UDP-D-galacturonate <=> n UDP + Pectin (R05191, EC 2.4.1.43). Catalysed by alpha-1,4-galacturonosyltransferase: 123201925, 123226860, 123226888, 123204836, 123216662, 123216666, 123216983, 123193687, 123205949, 123206271, 123219197, 123195430, 123196129, 123196140, 123197215, 123223004, 123224009, 123212501, 123224458, 123224670.
- GDP-L-fucose <=> GDP-4-dehydro-6-deoxy-D-mannose. GDP-L-fucose + NADP+ <=> GDP-4-dehydro-6-deoxy-D-mannose + NADPH + H+ (R05692, EC 1.1.1.271). Catalysed by GDP-L-fucose synthase: 123200814, 123195028.
- D-Fructose => D-Fructose 6-phosphate. ATP + D-Fructose <=> ADP + D-Fructose 6-phosphate (R00760, EC 2.7.1.1, 2.7.1.4). Catalysed by hexokinase: 123224827, 123205861, 123206194, 123206363, 123230159, 123194585, 123219183, 123209619, 123211002, 123199606, 123200119; fructokinase: 123203714, 123228696, 123197154, 123221640, 123224763.
- alpha-D-Xylose 1-phosphate <=> UDP-D-xylose. UTP + alpha-D-Xylose 1-phosphate <=> Diphosphate + UDP-D-xylose (R01471, EC 2.7.7.64). Catalysed by UDP-sugar pyrophosphorylase: 123203258, 123206225.
- N-Acetyl-D-galactosamine => N-Acetyl-alpha-D-galactosamine 1-phosphate. N-Acetyl-D-galactosamine + ATP <=> N-Acetyl-alpha-D-galactosamine 1-phosphate + ADP (R08967, EC 2.7.1.157). Catalysed by N-acetylgalactosamine kinase: 123220204, 123210226.

Other genes on the map
- 123193476: NADH--cytochrome b5 reductase 1-like [K00326; EC 1.6.2.2]
- 123208983: NADH--cytochrome b5 reductase 1-like [K00326; EC 1.6.2.2]
- 123220718: NADH--cytochrome b5 reductase 1-like [K00326; EC 1.6.2.2]
- 123200481: NADH-cytochrome b5 reductase-like protein [K00326; EC 1.6.2.2]
- 123200539: NADH--cytochrome b5 reductase 1 [K00326; EC 1.6.2.2]
- 123201376: trifunctional UDP-glucose 4,6-dehydratase/UDP-4-keto-6-deoxy-D-glucose 3,5-epimerase/UDP-4-keto-L-rhamnose-reductase RHM1-like [K12450; EC 4.2.1.76]
- 123215788: trifunctional UDP-glucose 4,6-dehydratase/UDP-4-keto-6-deoxy-D-glucose 3,5-epimerase/UDP-4-keto-L-rhamnose-reductase RHM2-like isoform X1 [K12450; EC 4.2.1.76]
- 123227491: trifunctional UDP-glucose 4,6-dehydratase/UDP-4-keto-6-deoxy-D-glucose 3,5-epimerase/UDP-4-keto-L-rhamnose-reductase RHM1 [K12450; EC 4.2.1.76]
- 123194429: trifunctional UDP-glucose 4,6-dehydratase/UDP-4-keto-6-deoxy-D-glucose 3,5-epimerase/UDP-4-keto-L-rhamnose-reductase RHM1-like [K12450; EC 4.2.1.76]
- 123207676: trifunctional UDP-glucose 4,6-dehydratase/UDP-4-keto-6-deoxy-D-glucose 3,5-epimerase/UDP-4-keto-L-rhamnose-reductase RHM1 [K12450; EC 4.2.1.76]
- 123223579: trifunctional UDP-glucose 4,6-dehydratase/UDP-4-keto-6-deoxy-D-glucose 3,5-epimerase/UDP-4-keto-L-rhamnose-reductase RHM1-like [K12450; EC 4.2.1.76]
- 123204860: 3,5-epimerase/4-reductase [K12451; EC 5.1.3.-, 1.1.1.-]
- 123211219: 3,5-epimerase/4-reductase [K12451; EC 5.1.3.-, 1.1.1.-]
- 123200169: GDP-mannose 4,6 dehydratase 1 [K01711; EC 4.2.1.47]
- 123199474: GDP-mannose 4,6 dehydratase 1-like [K01711; EC 4.2.1.47]

Compounds on the reference map, across all species
UDP-glucose; D-Glucose; UDP-N-acetyl-alpha-D-glucosamine; UDP-alpha-D-galactose; D-Fructose 6-phosphate; D-Fructose; GDP-mannose; D-Glucose 1-phosphate; CMP-N-acetylneuraminate; N-Acetyl-D-glucosamine; D-Mannose; UDP-glucuronate; D-Xylose; UDP-D-xylose; D-Glucuronate; UDP-N-acetyl-D-galactosamine; D-Arabinose; L-Arabinose; alpha-D-Glucose; N-Acetylneuraminate; D-Mannose 6-phosphate; GDP-L-fucose; D-Glucosamine; D-Galacturonate; D-Glucosamine 6-phosphate; N-Acetyl-D-glucosamine 6-phosphate; GDP-glucose; alpha-D-Galactose 1-phosphate; Chitin; ADP-glucose; CDP-glucose; UDP-D-galacturonate; D-Mannose 1-phosphate; N-Acetyl-D-mannosamine; alpha-D-Glucose 6-phosphate; Pectin; Chitosan; UDP-L-arabinose; GDP-D-mannuronate; alpha-D-Galactose; Ferricytochrome b5; Ferrocytochrome b5; L-Fucose; UDP-N-acetylmuramate; N-Acetyl-D-galactosamine; UDP-N-acetyl-D-mannosamine; CDP-4-dehydro-6-deoxy-D-glucose; GDP-4-dehydro-6-deoxy-D-mannose; UDP-apiose; Chitobiose; CDP-abequose; UDP-L-rhamnose; GDP-L-galactose; 1,4-beta-D-Xylan; Arabinan; N-Acetylmuramate; GDP-6-deoxy-D-talose; L-Fucose 1-phosphate; GDP-6-deoxy-D-mannose; N-Glycoloyl-neuraminate; CDP-3,6-dideoxy-D-glucose; CDP-3,6-dideoxy-D-mannose; CMP-N-glycoloylneuraminate; UDP-alpha-D-galactofuranose; beta-L-Arabinose 1-phosphate; 1-Phospho-alpha-D-galacturonate; UDP-4-dehydro-6-deoxy-D-glucose; N-Acetyl-D-mannosamine 6-phosphate; CDP-4-dehydro-3,6-dideoxy-D-glucose; N-Acetyl-alpha-D-glucosamine 1-phosphate; UDP-N-acetyl-2-amino-2-deoxy-D-glucuronate; UDP-2-acetamido-4-dehydro-2,6-dideoxyglucose; UDP-2-acetamido-4-amino-2,4,6-trideoxy-alpha-D-glucose; UDP-N-acetyl-3-(1-carboxyvinyl)-D-glucosamine; D-Glucuronate 1-phosphate; D-Glucosaminide; alpha-D-Glucosamine 1-phosphate; UDP-N-acetyl-D-mannosaminouronate; N-Acetylneuraminate 9-phosphate; D-Galactosamine 6-phosphate; UDP-6-sulfoquinovose; UDP-N-acetyl-D-galactosaminuronic acid; GDP-L-gulose; UDP-L-Ara4N; UDP-L-Ara4FN; UDP-L-Ara4O; Undecaprenyl phosphate alpha-L-Ara4FN; Undecaprenyl phosphate alpha-L-Ara4N; alpha-D-Arabinopyranose 1-phosphate; N-Acetylmuramic acid 6-phosphate; GDP-D-arabinopyranose; CDP-4-dehydro-3,6-dideoxy-D-glucose epimer; CDP-ascarylose; UDP-4-keto-rhamnose; N-Acetyl-alpha-D-galactosamine 1-phosphate; UDP-L-arabinofuranose; UDP-2,3-diacetamido-2,3-dideoxy-alpha-D-glucuronate; UDP-2,3-diacetamido-2,3-dideoxy-alpha-D-mannuronate; 1,6-Anhydro-N-acetyl-beta-muramate; UDP-2-acetamido-2,6-dideoxy-beta-L-arabino-hexos-4-ulose; UDP-4-amino-4,6-dideoxy-N-acetyl-beta-L-altrosamine; UDP-2,4-bis(acetamido)-2,4,6-trideoxy-beta-L-altropyranose; 2,4-Bis(acetamido)-2,4,6-trideoxy-beta-L-altropyranose; Pseudaminic acid; CMP-pseudaminic acid; UDP-N,N'-diacetylbacillosamine; UDP-2-acetamido-3-amino-2,3-dideoxy-alpha-D-glucuronate; UDP-2-acetamido-2-deoxy-alpha-D-ribo-hex-3-uluronate; N,N'-Diacetyllegionaminate; CMP-N,N'-diacetyllegionaminate; 2,4-Diacetamido-2,4,6-trideoxy-D-mannopyranose; GDP-4-amino-4,6-dideoxy-alpha-D-mannose; GDP-4-acetamido-4,6-dideoxy-alpha-D-mannose; 3-Deoxy-D-glycero-D-galacto-non-2-ulopyranosonate; N-Acetylmuramic acid alpha-1-phosphate; 3-Deoxy-D-glycero-D-galacto-non-2-ulopyranosonate 9-phosphate; CMP-3-deoxy-D-glycero-D-galacto-non-2-ulopyranosonate; alpha-D-Galactosamine 1-phosphate

Modules complete in this genome
- UDP-Glc biosynthesis, Glc => UDP-Glc (M00549)
- UDP-GlcNAc biosynthesis, eukaryotes, Fru-6P => UDP-GlcNAc (M00892)
- UDP-L-Ara biosynthesis, L-Ala => UDP-L-Ala (M00998)
- UDP-Xyl/L-Ara biosynthesis, UDP-Glc => UDP-Xyl => UDP-L-Ala (M00997)
- UDP-GlcA/GalA biosynthesis, UDP-Glc => UDP-GlcA => UDP-GalA (M00999)
- UDP-GlcA biosynthesis, myo-inositol => GlcA => UDP-GlcA (M00994)
- UDP-GlcNAc biosynthesis, GlcNAc => UDP-GlcNAc (M01003)
- GDP-Man biosynthesis, Man => GDP-Man (M01015)
- GDP-L-Fuc biosynthesis, L-Fuc => GDP-L-Fuc (M01001)
- GDP-Man biosynthesis, Fru-6P => GDP-Man (M01000)

Related pathways
- Glycolysis / Gluconeogenesis; Pentose and glucuronate interconversions; Fructose and mannose metabolism; Galactose metabolism; Ascorbate and aldarate metabolism; Starch and sucrose metabolism; N-Glycan biosynthesis
